# Biotin metabolism - Macrosteles quadrilineatus (aster leafhopper)
KEGG pathway mqu00780
Organism: Macrosteles quadrilineatus (aster leafhopper) (Eukaryotes > Animals > Insects > other Insecta)
Projected from a reference pathway through KEGG orthologs, so not all of it need apply to this organism.
Class: Metabolism > Metabolism of cofactors and vitamins

Biotin (vitamin H or vitamin B7) is the essential cofactor of biotin-dependent carboxylases, such as pyruvate carboxylase and acetyl-CoA carboxylase. Mammals cannot synthesize biotin, while in bacteria, fungi, and plants it is synthesized from pimelate thioester through different pathways. In E. coli and many organisms, pimelate thioester is derived from malonyl-ACP. The pathway starts with the methylation to malonyl-ACP methyl ester, followed by the fatty acid chain elongation cycle to form pimeloyl-ACP methyl ester, which is then demethylated to form pimeloyl-ACP. Pimeloyl-ACP is converted to biotin through the final four steps in the biotin bicyclic ring assembly, which are conserved among biotin-producing organisms. In B. subtilis, biotin is derived from pimeloyl-ACP formed by oxidative cleavage of long-chain acyl-ACPs. Some bacteria synthesize biotin from pimeloyl-CoA derived from pimelate. Biotin is covalently attached to biotin-dependent carboxylase by biotin protein ligase, also known as holocarboxylase synthase in mammals, to form an active holocarboxylase. After degradation of the biotinylated carboxylase into biocytin, it is further degraded by biotinidase to release free biotin, which is recycled in holocarboxylase synthesis. Biotin is catabolized by beta-oxidation of the valeric acid side chain or oxidation of sulfur in the heterocyclic ring.

Reactions:
Malonyl-[acp] methyl ester => 3-Ketoglutaryl-[acp] methyl ester. Malonyl-[acp] methyl ester + Malonyl-[acyl-carrier protein] <=> 3-Ketoglutaryl-[acp] methyl ester + CO2 + Acyl-carrier protein (R10115, EC 2.3.1.179). Catalysed by 3-oxoacyl-[acyl-carrier-protein] synthase II: 128986241, 129004943.
Glutaryl-[acp] methyl ester => 3-Ketopimeloyl-[acp] methyl ester. Glutaryl-[acp] methyl ester + Malonyl-[acyl-carrier protein] <=> 3-Ketopimeloyl-[acp] methyl ester + CO2 + Acyl-carrier protein (R10119, EC 2.3.1.179). Catalysed by 3-oxoacyl-[acyl-carrier-protein] synthase II: 128986241, 129004943.
Biotin => Biotinyl-5'-AMP. ATP + Biotin <=> Diphosphate + Biotinyl-5'-AMP (R01074, EC 6.3.4.10, 6.3.4.11, 6.3.4.15, 6.3.4.9). Catalysed by biotin---protein ligase: Hcs (128993152).
Biotinyl-5'-AMP => Holo-[carboxylase]. Biotinyl-5'-AMP + Apo-[carboxylase] <=> AMP + Holo-[carboxylase] (R05145, EC 6.3.4.10, 6.3.4.11, 6.3.4.15, 6.3.4.9). Catalysed by biotin---protein ligase: Hcs.
